EMBL GEMs Nocardia vinacea NBRC 16497: Aromatic Compounds Degradation, B Ketoadipate pathway
Organism: Nocardia vinacea NBRC 16497
10 reactions and 15 genes.
The model file names no subsystems; reactions are grouped by the subsystem or pathway that their identifiers have in BiGG, VMH, KEGG or MetaCyc, so a group may be only a fragment of its pathway.

1. 4 hydroxybenzoate NADPHoxygen oxidoreductase  3 hydroxylating, EC 1.14.13.33
   4-Hydroxybenzoate + H+ + NADPH + O2 => H2O + NADP+ + 3,4-Dihydroxybenzoate  (cytosol)
   Genes: WP_040688153.1

2. Protocatechuate 3 4 dioxygenase, EC 1.13.11.3
   O2 + 3,4-Dihydroxybenzoate => 2 H+ + Cis,cis-Butadiene-1,2,4-tricarboxylate  (cytosol)
   Genes: WP_040688161.1 and WP_040688163.1

3. MUCCY kt, EC 5.5.1.2
   H+ + Cis,cis-Butadiene-1,2,4-tricarboxylate => 4-Carboxymuconolactone  (cytosol)
   Genes: WP_040688160.1

4. 4CMLCL kt, EC 4.1.1.44
   H+ + 4-Carboxymuconolactone => CO2 + 5-Oxo-4,5-dihydrofuran-2-acetate  (cytosol)
   Genes: WP_040700335.1

5. 3-oxoadipate enol-lactone hydrolase, EC 3.1.1.24
   H2O + 5-Oxo-4,5-dihydrofuran-2-acetate => H+ + 3-Oxoadipate  (cytosol)
   Genes: WP_040686095.1 or WP_040688158.1

6. 3-oxoadipate CoA-transferase, EC 2.8.3.6
   Succinyl-CoA + 3-Oxoadipate => 3-Oxoadipyl-CoA + Succinate  (cytosol)

7. Benzoate 1,2-dioxygenase, EC 1.14.12.10
   H+ + NADH + O2 + Benzoate => NAD+ + Cis-1,2-Dihydroxycyclohexa-3,5-diene-1-carboxylate  (cytosol)
   Genes: WP_040700052.1 and WP_051182659.1 and WP_083898452.1

8. 1,2-dihydrodihydroxybenzoate dehydrogenase, EC 1.3.1.25
   NAD+ + Cis-1,2-Dihydroxycyclohexa-3,5-diene-1-carboxylate => CO2 + NADH + Catechol  (cytosol)
   Genes: WP_040701656.1 or WP_083898360.1

9. VanillinNAD oxidoreductase, EC 1.2.1.67
   H2O + NAD+ + Vanillin => 2 H+ + NADH + Vanillate  (cytosol)
   Genes: WP_085998621.1

10. Vanillateoxygen oxidoreductase  demethylating, EC 1.14.13.82
   H+ + NADH + O2 + Vanillate => Formaldehyde + H2O + NAD+ + 3,4-Dihydroxybenzoate  (cytosol)
   Genes: WP_040687622.1 and WP_040687626.1

Genes: WP_040700335.1, WP_040688153.1, WP_040700052.1, WP_051182659.1, WP_083898452.1, WP_040701656.1, WP_083898360.1, WP_040688160.1, WP_040686095.1, WP_040688158.1, WP_040688161.1, WP_040688163.1, WP_085998621.1, WP_040687622.1, WP_040687626.1